Protein homeostasis > ubiquitin-proteasome system > ubiquitin-fold protein conjugation > ubiquitin conjugation (ubiquitylation) > ubiquitin-ligase E3 activities > RING-domain E3 ligase activities > RING-H2-class ligase activities > ubiquitin protein ligase (BRH)
Hordeum vulgare, MapMan bin assignment (PLAZA 5.0)

Identifier: 19.2.2.1.4.3.3.8
Parent bin: Protein homeostasis > ubiquitin-proteasome system > ubiquitin-fold protein conjugation > ubiquitin conjugation (ubiquitylation) > ubiquitin-ligase E3 activities > RING-domain E3 ligase activities > RING-H2-class ligase activities

Genes assigned to this bin (2):
- Horvu_MOREX_6H01G394900
- Horvu_MOREX_2H01G574100
